Fatty acid biosynthesis in Phascolarctobacterium sp. CAG:266 (metagenomic species pangenome msp_0594)
Subsystem of Gut microbiome atlas model msp_0594, a genome-scale metabolic model of Phascolarctobacterium sp. CAG:266 (metagenomic species pangenome msp_0594). It holds 34 reactions.
The model file names no subsystems; reactions are grouped by the subsystem or pathway that their identifiers have in BiGG, VMH, KEGG or MetaCyc, so a group may be only a fragment of its pathway.

reaction | equation | compartment | EC | gene rule | PMID
Acetyl-CoA:carbon-dioxide ligase (ADP-forming) | ATP + Acetyl-CoA + H2CO3 <=> ADP + Phosphate + H+ + Malonyl-CoA | cytosol | 6.4.1.2 | - | -
malonyl-ACP:[acyl-carrier-protein] transferase | Malonyl-CoA + ACP <=> CoA + Malonyl-acyl-carrierprotein- | cytosol | 2.3.1.0, 2.3.1.39, 2.3.1.85, 2.3.1.86 | - | -
Octanoyl-[acyl-carrier protein]:malonyl-[acyl-carrier-protein] | H+ + Octanoyl-ACP + Malonyl-acyl-carrierprotein- => CO2 + 3-oxodecanoyl-acp + ACP | cytosol | 2.3.1.41, 2.3.1.85, 2.3.1.86, 2.3.1.179, 2.3.1.180 | - | -
(3R)-3-Hydroxydecanoyl-[acyl-carrier-protein]:NADP+ oxidoreductase | NADPH + H+ + 3-oxodecanoyl-acp => NADP + (R)-3-Hydroxydecanoyl-[acyl-carrier protein] | cytosol | 1.1.1.100, 2.3.1.85, 2.3.1.86 | - | -
(3R)-3-Hydroxybutanoyl-[acyl-carrier-protein] hydro-lyase | (R)-3-Hydroxydecanoyl-[acyl-carrier protein] <=> H2O + (2E)-Decenoyl-[acp] | cytosol | 2.3.1.85, 2.3.1.86, 4.2.1.58, 4.2.1.60, 4.2.1.61 | - | -
Decanoyl-[acyl-carrier protein]:malonyl-CoA | NADH + H+ + (2E)-Decenoyl-[acp] => NAD + Decanoyl-ACP | cytosol | 1.3.1.9, 2.3.1.86 | - | -
Decanoyl-[acyl-carrier protein]:malonyl-[acyl-carrier-protein] | H+ + Decanoyl-ACP + Malonyl-acyl-carrierprotein- => CO2 + 3-oxododecanoyl-acp + ACP | cytosol | 2.3.1.41, 2.3.1.85, 2.3.1.86, 2.3.1.179, 2.3.1.180 | - | -
(3R)-3-Hydroxydodecanoyl-[acyl-carrier-protein]:NADP+ oxidoreductase | NADPH + H+ + 3-oxododecanoyl-acp => NADP + D-3-Hydroxydodecanoyl-[acp] | cytosol | 1.1.1.100, 2.3.1.85, 2.3.1.86 | - | -
(3R)-3-Hydroxybutanoyl-[acyl-carrier-protein] hydro-lyase | D-3-Hydroxydodecanoyl-[acp] <=> H2O + (2E)-Dodecenoyl-[acp] | cytosol | 2.3.1.85, 2.3.1.86, 4.2.1.58, 4.2.1.60, 4.2.1.61 | - | -
Dodecanoyl-[acyl-carrier protein]:malonyl-CoA | NADH + H+ + (2E)-Dodecenoyl-[acp] => NAD + Dodecanoyl-ACP | cytosol | 1.3.1.9, 2.3.1.86 | - | -
dodecanoyl-[acyl-carrier-protein]:malonyl-[acyl-carrier-protein] | H+ + Dodecanoyl-ACP + Malonyl-acyl-carrierprotein- => CO2 + 3-oxotetradecanoyl-acp + ACP | cytosol | 2.3.1.41, 2.3.1.85, 2.3.1.86, 2.3.1.179, 2.3.1.180 | - | -
(3R)-3-Hydroxytetradecanoyl-[acyl-carrier-protein]:NADP+ | NADPH + H+ + 3-oxotetradecanoyl-acp => NADP + HMA | cytosol | 1.1.1.100, 2.3.1.85, 2.3.1.86 | - | -
(3R)-3-Hydroxypalmitoyl-[acyl-carrier-protein] hydro-lyase | HMA <=> H2O + (2E)-Tetradecenoyl-[acp] | cytosol | 2.3.1.85, 2.3.1.86, 4.2.1.61 | - | -
Tetradecanoyl-[acyl-carrier protein]:malonyl-CoA | NADH + H+ + (2E)-Tetradecenoyl-[acp] => NAD + Myristoyl-ACP | cytosol | 1.3.1.9, 2.3.1.86 | - | -
Tetradecanoyl-[acyl-carrier protein]:malonyl-[acyl-carrier-protein] | H+ + Myristoyl-ACP + Malonyl-acyl-carrierprotein- => CO2 + 3-oxohexadecanoyl-acp + ACP | cytosol | 2.3.1.41, 2.3.1.85, 2.3.1.86, 2.3.1.179, 2.3.1.180 | - | -
(3R)-3-Hydroxypalmitoyl-[acyl-carrier-protein]:NADP+ oxidoreductase | NADPH + H+ + 3-oxohexadecanoyl-acp => NADP + R-3-hydroxypalmitoyl-acyl-carrierprotein- | cytosol | 1.1.1.100, 2.3.1.85, 2.3.1.86 | - | -
(3R)-3-Hydroxypalmitoyl-[acyl-carrier-protein] hydro-lyase | R-3-hydroxypalmitoyl-acyl-carrierprotein- <=> H2O + (2E)-Hexadecenoyl-[acp] | cytosol | 2.3.1.85, 2.3.1.86, 4.2.1.61 | - | -
Hexadecanoyl-[acyl-carrier protein]:malonyl-CoA | NADH + H+ + (2E)-Hexadecenoyl-[acp] => NAD + hexadecanoyl-acp | cytosol | 1.3.1.9, 2.3.1.86 | - | -
butyryl-[acyl-carrier protein]:malonyl-[acyl-carrier-protein] | H+ + Butyryl-ACP + Malonyl-acyl-carrierprotein- => CO2 + 3-Oxohexanoyl-[acp] + ACP | cytosol | 2.3.1.41, 2.3.1.85, 2.3.1.86, 2.3.1.179, 2.3.1.180 | - | -
(3R)-3-Hydroxyhexanoyl-[acyl-carrier-protein]:NADP+ oxidoreductase | NADPH + H+ + 3-Oxohexanoyl-[acp] => NADP + D-3-Hydroxyhexanoyl-[acp] | cytosol | 1.1.1.100, 2.3.1.85, 2.3.1.86 | - | -
(3R)-3-Hydroxybutanoyl-[acyl-carrier-protein] hydro-lyase | D-3-Hydroxyhexanoyl-[acp] <=> H2O + (2E)-Hexenoyl-[acp] | cytosol | 2.3.1.85, 2.3.1.86, 4.2.1.58 | - | -
Hexanoyl-[acyl-carrier protein]:malonyl-CoA | NADH + H+ + (2E)-Hexenoyl-[acp] => NAD + Hexanoyl-ACP | cytosol | 1.3.1.9, 2.3.1.86 | - | -
hexanoyl-[acyl-carrier protein]:malonyl-[acyl-carrier-protein] | H+ + Hexanoyl-ACP + Malonyl-acyl-carrierprotein- => CO2 + 3-oxooctanoyl-acp + ACP | cytosol | 2.3.1.41, 2.3.1.85, 2.3.1.86, 2.3.1.179, 2.3.1.180 | - | -
(3R)-3-Hydroxyoctanoyl-[acyl-carrier-protein]:NADP+ oxidoreductase | NADPH + H+ + 3-oxooctanoyl-acp => NADP + (R)-3-Hydroxyoctanoyl-[acyl-carrier protein] | cytosol | 1.1.1.100, 2.3.1.85, 2.3.1.86 | - | -
(3R)-3-Hydroxybutanoyl-[acyl-carrier-protein] hydro-lyase | (R)-3-Hydroxyoctanoyl-[acyl-carrier protein] <=> H2O + (2E)-Octenoyl-[acp] | cytosol | 2.3.1.85, 2.3.1.86, 4.2.1.58, 4.2.1.59, 4.2.1.61 | - | -
Octanoyl-[acyl-carrier protein]:malonyl-CoA | NADH + H+ + (2E)-Octenoyl-[acp] => NAD + Octanoyl-ACP | cytosol | 1.3.1.9, 2.3.1.86 | - | -
Acyl-[acyl-carrier-protein]:malonyl-[acyl-carrier-protein] | H+ + Malonyl-acyl-carrierprotein- + Acetyl-ACP => CO2 + Acetoacetyl-ACP + ACP | cytosol | 2.3.1.41, 2.3.1.85, 2.3.1.86, 2.3.1.179, 2.3.1.180 | - | -
(3R)-3-Hydroxybutanoyl-[acyl-carrier protein]:NADP+ oxidoreductase | NADP + (R)-3-Hydroxybutanoyl-[acyl-carrier protein] <=> NADPH + H+ + Acetoacetyl-ACP | cytosol | 1.1.1.100, 2.3.1.85, 2.3.1.86 | - | -
Palmitate:CoA ligase (AMP-forming) | ATP + CoA + H+ + Palmitate => PPi + AMP + Palmitoyl-CoA | cytosol | 6.2.1.3 | - | -
(3R)-3-Hydroxybutanoyl-[acyl-carrier-protein] hydro-lyase | (R)-3-Hydroxybutanoyl-[acyl-carrier protein] <=> H2O + But-2-enoyl-[acyl-carrier protein] | cytosol | 4.2.1.58 | - | -
Butyryl-[acyl-carrier protein]:malonyl-CoA | NADH + H+ + But-2-enoyl-[acyl-carrier protein] => NAD + Butyryl-ACP | cytosol | 1.3.1.9, 2.3.1.86 | - | -
3oxoacyl-acp reductase (c18:0) | NADPH + H+ + 3-Oxostearoyl-[acp] => NADP + 3-Hydroxystearoyl-[acp] | cytosol | 1.1.1.100 | - | -
3hydroxyacyl-acp dehydratase (c18:0) | H2O + (2E)-Octadecenoyl-[acp] => 3-Hydroxystearoyl-[acp] | cytosol | 4.2.1.- | - | -
rxn07579 | NADH + H+ + (2E)-Octadecenoyl-[acp] => NAD + Stearoyl-[acyl-carrier protein] | cytosol | 1.3.1.- | - | -